Cytoskeleton organisation > microfilament network > actin-membrane compartment interaction > NET-type actin-membrane nexus protein families > actin-binding protein (NET3)
Tripterygium wilfordii, MapMan bin assignment (PLAZA 5.0)

Identifier: 20.2.5.1.3
Parent bin: Cytoskeleton organisation > microfilament network > actin-membrane compartment interaction > NET-type actin-membrane nexus protein families

Genes assigned to this bin (2):
- TWI59G0265
- TWI14G0257
